One subsystem of EMBL GEMs Cellulomonas fimi ATCC 484, a genome-scale metabolic model of Cellulomonas fimi ATCC 484: 3 reactions and 4 genes.
The model file names no subsystems; reactions are grouped by the subsystem or pathway that their identifiers have in BiGG, VMH, KEGG or MetaCyc, so a group may be only a fragment of its pathway.

1. HPA permease
   H+ [periplasm] + 3 Hydroxyphenylacetic acid [periplasm] → H+ [cytosol] + 3 Hydroxyphenylacetic acid [cytosol]
   Genes: WP_013770568.1

2. HPA monooxygenase, EC 1.14.14.9
   H+ + NADH + O2 + 3 Hydroxyphenylacetic acid → H2O + NAD+ + 3-4-Dihydroxyphenylacetate  (cytosol)
   Genes: WP_013770815.1 and WP_083835706.1

3. Phenylacetic acid transport via outer membrane porin
   Phenylacetic acid [extracellular space] ⇌ Phenylacetic acid [periplasm]
   Genes: WP_013771368.1

Genes: WP_013770568.1, WP_013770815.1, WP_083835706.1, WP_013771368.1

Subsystem: Aromatic Acid Breakdown